A KEGG organism pathway
Organism: Mycobacterium haemophilum (Prokaryotes > Bacteria > Actinomycetota > Mycobacterium)
The steps and any description are KEGG's general ones. This genome's genes are matched to them by orthology.

Reaction sequence 1:
1. D-Fructose 6-phosphate => D-Glucosamine 6-phosphate. L-Glutamine + D-Fructose 6-phosphate <=> L-Glutamate + D-Glucosamine 6-phosphate (R00768, EC 2.6.1.16). Catalysed by glutamine---fructose-6-phosphate transaminase (isomerizing): B586_18265.
2. D-Glucosamine 6-phosphate <=> alpha-D-Glucosamine 1-phosphate. alpha-D-Glucosamine 1-phosphate <=> D-Glucosamine 6-phosphate (R02060, EC 5.4.2.10). Catalysed by phosphoglucosamine mutase: B586_18290.
3. alpha-D-Glucosamine 1-phosphate => N-Acetyl-alpha-D-glucosamine 1-phosphate. Acetyl-CoA + alpha-D-Glucosamine 1-phosphate <=> CoA + N-Acetyl-alpha-D-glucosamine 1-phosphate (R05332, EC 2.3.1.157). Catalysed by bifunctional UDP-N-acetylglucosamine pyrophosphorylase / glucosamine-1-phosphate N-acetyltransferase: glmU (B586_06715).
4. N-Acetyl-alpha-D-glucosamine 1-phosphate => UDP-N-acetyl-alpha-D-glucosamine. UTP + N-Acetyl-alpha-D-glucosamine 1-phosphate <=> Diphosphate + UDP-N-acetyl-alpha-D-glucosamine (R00416, EC 2.7.7.23). Catalysed by bifunctional UDP-N-acetylglucosamine pyrophosphorylase / glucosamine-1-phosphate N-acetyltransferase: glmU.
5. UDP-N-acetyl-alpha-D-glucosamine => UDP-N-acetyl-3-(1-carboxyvinyl)-D-glucosamine. Phosphoenolpyruvate + UDP-N-acetyl-alpha-D-glucosamine <=> UDP-N-acetyl-3-(1-carboxyvinyl)-D-glucosamine + Orthophosphate (R00660, EC 2.5.1.7). Catalysed by UDP-N-acetylglucosamine 1-carboxyvinyltransferase: B586_08190, B586_15295.
6. UDP-N-acetyl-3-(1-carboxyvinyl)-D-glucosamine => UDP-N-acetylmuramate. UDP-N-acetylmuramate + NAD+ <=> UDP-N-acetyl-3-(1-carboxyvinyl)-D-glucosamine + NADH + H+ (R03191, EC 1.3.1.98). Catalysed by UDP-N-acetylmuramate dehydrogenase: murB (B586_19610). Alternatively: UDP-N-acetylmuramate + NADP+ <=> UDP-N-acetyl-3-(1-carboxyvinyl)-D-glucosamine + NADPH + H+ (R03192, EC 1.3.1.98). Catalysed by UDP-N-acetylmuramate dehydrogenase: murB.

Reaction sequence 2:
1. alpha-D-Glucose => alpha-D-Glucose 6-phosphate. ATP + alpha-D-Glucose <=> ADP + alpha-D-Glucose 6-phosphate (R01786, EC 2.7.1.2). Catalysed by glucokinase: B586_18940. Alternatively: Polyphosphate + alpha-D-Glucose <=> Polyphosphate + alpha-D-Glucose 6-phosphate (R02189, EC 2.7.1.63). Catalysed by polyphosphate glucokinase: B586_14535.
2. alpha-D-Glucose 6-phosphate <=> D-Glucose 1-phosphate. D-Glucose 1-phosphate <=> alpha-D-Glucose 6-phosphate (R00959, EC 5.4.2.2). Catalysed by phosphoglucomutase: B586_16135.
3. D-Glucose 1-phosphate <=> UDP-glucose. UTP + D-Glucose 1-phosphate <=> Diphosphate + UDP-glucose (R00289, EC 2.7.7.9). Catalysed by UTP--glucose-1-phosphate uridylyltransferase: B586_06480.

Reaction sequence 3:
1. D-Fructose 6-phosphate <=> D-Mannose 6-phosphate. D-Mannose 6-phosphate <=> D-Fructose 6-phosphate (R00772, EC 5.3.1.8). Catalysed by mannose-6-phosphate isomerase: B586_17460.
2. D-Mannose 6-phosphate <=> D-Mannose 1-phosphate (R01818, EC 5.4.2.8). Catalysed by phosphomannomutase: manB (B586_17470), B586_17765.
3. D-Mannose 1-phosphate <=> GDP-mannose. GTP + D-Mannose 1-phosphate <=> Diphosphate + GDP-mannose (R00885, EC 2.7.7.13). Catalysed by mannose-1-phosphate guanylyltransferase: B586_17515.

Reaction sequence 4:
1. UDP-glucose <=> UDP-alpha-D-galactose (R00291, EC 5.1.3.2). Catalysed by UDP-glucose 4-epimerase: B586_04155, B586_19505.
2. UDP-alpha-D-galactose <=> UDP-alpha-D-galactofuranose (R00505, EC 5.4.99.9). Catalysed by UDP-galactopyranose mutase: B586_03005.

Further reactions:
  UDP-glucose => UDP-glucuronate. UDP-glucose + H2O + 2 NAD+ <=> UDP-glucuronate + 2 NADH + 2 H+ (R00286, EC 1.1.1.22). Catalysed by UDPglucose 6-dehydrogenase: B586_00660.
  N-Acetyl-D-glucosamine 6-phosphate => D-Glucosamine 6-phosphate. N-Acetyl-D-glucosamine 6-phosphate + H2O <=> D-Glucosamine 6-phosphate + Acetate (R02059, EC 3.5.1.25). Catalysed by N-acetylglucosamine-6-phosphate deacetylase: B586_17945.
  Chitobiose => N-Acetyl-D-glucosamine. Chitobiose + H2O <=> 2 N-Acetyl-D-glucosamine (R00022, EC 3.2.1.52). Catalysed by beta-N-acetylhexosaminidase: B586_01075.
  alpha-D-Glucose 6-phosphate <=> beta-D-Fructose 6-phosphate (R02740, EC 5.3.1.9). Catalysed by glucose-6-phosphate isomerase: B586_06245.
  alpha-D-Glucose 6-phosphate <=> D-Fructose 6-phosphate (R13199, EC 5.3.1.9). Catalysed by glucose-6-phosphate isomerase: B586_06245.
  D-Glucose 1-phosphate <=> ADP-glucose. ATP + D-Glucose 1-phosphate <=> Diphosphate + ADP-glucose (R00948, EC 2.7.7.27). Catalysed by glucose-1-phosphate adenylyltransferase: B586_07680.
  D-Glucose 1-phosphate => dTDP-glucose. dTTP + D-Glucose 1-phosphate <=> Diphosphate + dTDP-glucose (R02328, EC 2.7.7.24). Catalysed by glucose-1-phosphate thymidylyltransferase: B586_00645.
  UDP-L-arabinose <=> UDP-L-arabinofuranose (R09009, EC 5.4.99.9). Catalysed by UDP-galactopyranose mutase: B586_03005.
  D-Fructose => D-Fructose 6-phosphate. ATP + D-Fructose <=> ADP + D-Fructose 6-phosphate (R00760, EC 2.7.1.4). Catalysed by fructokinase: B586_06190.

Compounds on the reference map, across all species:
UDP-glucose; D-Glucose; UDP-N-acetyl-alpha-D-glucosamine; UDP-alpha-D-galactose; D-Fructose 6-phosphate; D-Fructose; GDP-mannose; D-Glucose 1-phosphate; CMP-N-acetylneuraminate; N-Acetyl-D-glucosamine; D-Mannose; UDP-glucuronate; D-Xylose; UDP-D-xylose; D-Glucuronate; UDP-N-acetyl-D-galactosamine; D-Arabinose; L-Arabinose; alpha-D-Glucose; N-Acetylneuraminate; D-Mannose 6-phosphate; GDP-L-fucose; D-Glucosamine; D-Galacturonate; D-Glucosamine 6-phosphate; N-Acetyl-D-glucosamine 6-phosphate; GDP-glucose; alpha-D-Galactose 1-phosphate; Chitin; ADP-glucose; CDP-glucose; UDP-D-galacturonate; D-Mannose 1-phosphate; N-Acetyl-D-mannosamine; alpha-D-Glucose 6-phosphate; Pectin; Chitosan; UDP-L-arabinose; GDP-D-mannuronate; alpha-D-Galactose; Ferricytochrome b5; Ferrocytochrome b5; L-Fucose; UDP-N-acetylmuramate; N-Acetyl-D-galactosamine; UDP-N-acetyl-D-mannosamine; CDP-4-dehydro-6-deoxy-D-glucose; GDP-4-dehydro-6-deoxy-D-mannose; UDP-apiose; Chitobiose; CDP-abequose; UDP-L-rhamnose; GDP-L-galactose; 1,4-beta-D-Xylan; Arabinan; N-Acetylmuramate; GDP-6-deoxy-D-talose; L-Fucose 1-phosphate; GDP-6-deoxy-D-mannose; N-Glycoloyl-neuraminate; CDP-3,6-dideoxy-D-glucose; CDP-3,6-dideoxy-D-mannose; CMP-N-glycoloylneuraminate; UDP-alpha-D-galactofuranose; beta-L-Arabinose 1-phosphate; 1-Phospho-alpha-D-galacturonate; UDP-4-dehydro-6-deoxy-D-glucose; N-Acetyl-D-mannosamine 6-phosphate; CDP-4-dehydro-3,6-dideoxy-D-glucose; N-Acetyl-alpha-D-glucosamine 1-phosphate; UDP-N-acetyl-2-amino-2-deoxy-D-glucuronate; UDP-2-acetamido-4-dehydro-2,6-dideoxyglucose; UDP-2-acetamido-4-amino-2,4,6-trideoxy-alpha-D-glucose; UDP-N-acetyl-3-(1-carboxyvinyl)-D-glucosamine; D-Glucuronate 1-phosphate; D-Glucosaminide; alpha-D-Glucosamine 1-phosphate; UDP-N-acetyl-D-mannosaminouronate; N-Acetylneuraminate 9-phosphate; D-Galactosamine 6-phosphate; UDP-6-sulfoquinovose; UDP-N-acetyl-D-galactosaminuronic acid; GDP-L-gulose; UDP-L-Ara4N; UDP-L-Ara4FN; UDP-L-Ara4O; Undecaprenyl phosphate alpha-L-Ara4FN; Undecaprenyl phosphate alpha-L-Ara4N; alpha-D-Arabinopyranose 1-phosphate; N-Acetylmuramic acid 6-phosphate; GDP-D-arabinopyranose; CDP-4-dehydro-3,6-dideoxy-D-glucose epimer; CDP-ascarylose; UDP-4-keto-rhamnose; N-Acetyl-alpha-D-galactosamine 1-phosphate; UDP-L-arabinofuranose; UDP-2,3-diacetamido-2,3-dideoxy-alpha-D-glucuronate; UDP-2,3-diacetamido-2,3-dideoxy-alpha-D-mannuronate; 1,6-Anhydro-N-acetyl-beta-muramate; UDP-2-acetamido-2,6-dideoxy-beta-L-arabino-hexos-4-ulose; UDP-4-amino-4,6-dideoxy-N-acetyl-beta-L-altrosamine; UDP-2,4-bis(acetamido)-2,4,6-trideoxy-beta-L-altropyranose; 2,4-Bis(acetamido)-2,4,6-trideoxy-beta-L-altropyranose; Pseudaminic acid; CMP-pseudaminic acid; UDP-N,N'-diacetylbacillosamine; UDP-2-acetamido-3-amino-2,3-dideoxy-alpha-D-glucuronate; UDP-2-acetamido-2-deoxy-alpha-D-ribo-hex-3-uluronate; N,N'-Diacetyllegionaminate; CMP-N,N'-diacetyllegionaminate; 2,4-Diacetamido-2,4,6-trideoxy-D-mannopyranose; GDP-4-amino-4,6-dideoxy-alpha-D-mannose; GDP-4-acetamido-4,6-dideoxy-alpha-D-mannose; 3-Deoxy-D-glycero-D-galacto-non-2-ulopyranosonate; N-Acetylmuramic acid alpha-1-phosphate; 3-Deoxy-D-glycero-D-galacto-non-2-ulopyranosonate 9-phosphate; CMP-3-deoxy-D-glycero-D-galacto-non-2-ulopyranosonate; alpha-D-Galactosamine 1-phosphate; UDP-N-acetyl-alpha-D-xylosamine

This pathway is Amino sugar and nucleotide sugar metabolism - Mycobacterium haemophilum.
KEGG pathway mhad00520
Class: Metabolism > Carbohydrate metabolism

Modules complete in this genome:
  UDP-Glc biosynthesis, Glc => UDP-Glc (M00549)
  UDP-GlcNAc biosynthesis, prokaryotes, Fru-6P => UDP-GlcNAc (M00909)
  UDP-MurNAc biosynthesis, Fru-6P => UDP-MurNAc (M00995)
  UDP-Galf biosynthesis, UDP-Glc => UDP-Galf (M01004)
  GDP-Man biosynthesis, Fru-6P => GDP-Man (M01000)

Related pathways:
  Glycolysis / Gluconeogenesis; Pentose and glucuronate interconversions; Fructose and mannose metabolism; Galactose metabolism; Ascorbate and aldarate metabolism; Starch and sucrose metabolism; Polyketide sugar unit biosynthesis; Acarbose and validamycin biosynthesis; Lipopolysaccharide biosynthesis; Peptidoglycan biosynthesis
